Target: Rhbg
Organism: Mus musculus (translated from human by orthology)
Identifier: Q8BUX5
Protein name: Ammonium transporter Rh type B

Regulation collected from pathway and interaction resources:
Phosphorylation at Tyr431 by Syk [PhosphoSite]; Src [PhosphoSite]